Atrazine degradation - Sediminispirochaeta smaragdinae
KEGG pathway ssm00791
Organism: Sediminispirochaeta smaragdinae (Prokaryotes > Bacteria > Spirochaetota > Sediminispirochaeta)
Genes are placed on KEGG's reference pathway by orthology. The organism may not use every step.
Class: Metabolism > Xenobiotics biodegradation and metabolism

[Reactions]
* Hydroxyatrazine => N-Isopropylammelide. Hydroxyatrazine + H2O <=> N-Isopropylammelide + Ethylamine (R05559, EC 3.5.4.43). Catalysed by hydroxydechloroatrazine ethylaminohydrolase: Spirs_1220.
* 2-Chloro-4-hydroxy-6-amino-1,3,5-triazine => Ammelide. 2-Chloro-4-hydroxy-6-amino-1,3,5-triazine + H2O <=> Ammelide + Hydrochloric acid (R06966, EC 3.5.4.43). Catalysed by hydroxydechloroatrazine ethylaminohydrolase: Spirs_1220.
